MapMan bin: Lipid metabolism > glycerolipid synthesis > cardiolipin > cardiolipin synthase
Species: Galdieria sulphuraria
Database: MapMan bin assignment (Mercator4 X4, Ensembl Plants 39)
Identifier: 5.2.7.1
Parent bin: Lipid metabolism > glycerolipid synthesis > cardiolipin

Genes assigned to this bin (1):
- Gasu_07980 (CDP-diacylglycerol--glycerol-3-phosphate 3-phosphatidyltransferase)
